IMP biosynthesis via de novo pathway in Poecilia latipinna

Class: Purine metabolism. Proteins placed by automatic annotation (unreviewed entries).

Sub-pathway: 5-amino-1-(5-phospho-D-ribosyl)imidazole from N(2)-formyl-N(1)-(5-phospho-D-ribosyl)glycinamide
Step 2 of 2: phosphoribosylformylglycinamidine cyclo-ligase (EC 6.3.3.1); phosphoribosylamine--glycine ligase (EC 6.3.4.13); phosphoribosylglycinamide formyltransferase 1 (EC 2.1.2.2). Genes: ENSPLAG00000002833.1 (A0A3B3TM76)
  2-formamido-N(1)-(5-O-phospho-beta-D-ribosyl)acetamidine + ATP = 5-amino-1-(5-phospho-beta-D-ribosyl)imidazole + ADP + phosphate + H(+) [RHEA:23032]
  5-phospho-beta-D-ribosylamine + glycine + ATP = N(1)-(5-phospho-beta-D-ribosyl)glycinamide + ADP + phosphate + H(+) [RHEA:17453]
  N(1)-(5-phospho-beta-D-ribosyl)glycinamide + (6R)-10-formyltetrahydrofolate = N(2)-formyl-N(1)-(5-phospho-beta-D-ribosyl)glycinamide + (6S)-5,6,7,8-tetrahydrofolate + H(+) [RHEA:15053]

Sub-pathway: 5-amino-1-(5-phospho-D-ribosyl)imidazole-4-carboxamide from 5-amino-1-(5-phospho-D-ribosyl)imidazole-4-carboxylate
Step 2 of 2: adenylosuccinate lyase (EC 4.3.2.2). Genes: ENSPLAG00000006759.1 (A0A3B3VBH4)
  (2S)-2-[5-amino-1-(5-phospho-beta-D-ribosyl)imidazole-4-carboxamido]succinate = 5-amino-1-(5-phospho-beta-D-ribosyl)imidazole-4-carboxamide + fumarate [RHEA:23920]
  N(6)-(1,2-dicarboxyethyl)-AMP = fumarate + AMP [RHEA:16853]

Sub-pathway: IMP from 5-formamido-1-(5-phospho-D-ribosyl)imidazole-4-carboxamide
Step 1 of 1: IMP cyclohydrolase (EC 3.5.4.10); phosphoribosylaminoimidazolecarboxamide formyltransferase (EC 2.1.2.3). Genes: ENSPLAG00000005589.1 (A0A3B3TUD0)
  IMP + H2O = 5-formamido-1-(5-phospho-D-ribosyl)imidazole-4-carboxamide [RHEA:18445]
  (6R)-10-formyltetrahydrofolate + 5-amino-1-(5-phospho-beta-D-ribosyl)imidazole-4-carboxamide = 5-formamido-1-(5-phospho-D-ribosyl)imidazole-4-carboxamide + (6S)-5,6,7,8-tetrahydrofolate [RHEA:22192]
  10-formyldihydrofolate + 5-amino-1-(5-phospho-beta-D-ribosyl)imidazole-4-carboxamide = 5-formamido-1-(5-phospho-D-ribosyl)imidazole-4-carboxamide + 7,8-dihydrofolate [RHEA:59144]

Sub-pathway: N(1)-(5-phospho-D-ribosyl)glycinamide from 5-phospho-alpha-D-ribose 1-diphosphate
Step 1 of 2: amidophosphoribosyltransferase (EC 2.4.2.14). Genes: ENSPLAG00000018300.1 (A0A3B3VUX5)
  5-phospho-beta-D-ribosylamine + L-glutamate + diphosphate = 5-phospho-alpha-D-ribose 1-diphosphate + L-glutamine + H2O [RHEA:14905]

Not placed at a step:
Other members. Genes: ENSPLAG00000002069.1 (A0A3B3TIN3), ENSPLAG00000018408.1 (A0A3B3UPF2), ENSPLAG00000002833.1 (A0A3B3V4Z4)
